# IGHM
Organism: Sus scrofa

Receptors in cell-cell communication lists:
1. FCER1A: listed by ConnectomeDB2025; inferred from the human pair; PMID 10917520